Organism: Beta vulgaris subsp. vulgaris
Source: MapMan bin assignment (MapMan store resource 534)

Genes assigned to this bin (1):
- bv6_144180_imzi

MapMan bin: Protein biosynthesis > ribosome biogenesis > small ribosomal subunit (SSU) > SSU processome > pre-40S ribosomal subunit nuclear export > protein kinase (RIO2)
Identifier: 17.1.3.2.2.3
Parent bin: Protein biosynthesis > ribosome biogenesis > small ribosomal subunit (SSU) > SSU processome > pre-40S ribosomal subunit nuclear export
